# Ccdc40
Organism: Mus musculus (translated from human by orthology)
Evidence: text mining, prediction, high-throughput screens or automatic expansion of pathway diagrams; not curated as such by hand
Identifier: A0A494BAF9

Text-mined or predicted regulation:
1. Transcription factors without a cited paper, each regulates transcription of Ccdc40: Cbx2, Foxj2 [ReMap, DoRothEA confidence D]; Ctcf, E2f1, E2f4, Egr1, Fos, Gata2, Gata3, Hnf4a, Mitf, Stat1, Tfap2c, Znf263 [PAZAR, DoRothEA confidence D]; Esr1 [HOCOMOCO, JASPAR, PAZAR, DoRothEA confidence C]